Yersinia pestis CO92: enzymatic reactions outside pathways, EC 1.97

Source: YPES214092Cyc

Reactions:
- S-adenosyl-L-methionine + an inactive ribonucleoside triphosphate reductase <=> an active ribonucleoside triphosphate reductase + 5'-deoxyadenosine + L-methionine (EC 1.97.1; RNTRACTIV-RXN)
   enzyme: anaerobic ribonucleotide reductase-activating protein, encoded by nrdG (YPO3455)
- S-adenosyl-L-methionine + a [formate C acetyltransferase]-glycine + a reduced flavodoxin <=> a [formate C acetyltransferase]-glycin -2-yl radical + 5'-deoxyadenosine + L-methionine + a flavodoxin semiquinone (EC 1.97.1.4; TDCEACT-RXN)
   enzyme: pyruvate formate lyase-activating enzyme 1, encoded by pflA (YPO1381)
